FAD biosynthesis in Pseudomonas spelaei

Class: Cofactor biosynthesis. Proteins placed by automatic annotation (unreviewed entries).

Sub-pathway: FAD from FMN
Step 1 of 1: FAD synthase (EC 2.7.7.2); riboflavin kinase (EC 2.7.1.26). Genes: ribF (GNF76_19480, A0A6I3WJL1)
  FMN + ATP + H(+) = FAD + diphosphate [RHEA:17237]
  riboflavin + ATP = FMN + ADP + H(+) [RHEA:14357]
